stearate biosynthesis II (bacteria and plants) in Ectocarpus crouaniorum
Subsystem of 16bestgem Ectocarpus crouaniorum 2c MALE, a genome-scale metabolic model of Ectocarpus crouaniorum. It holds 5 reactions and 22 genes.

1. fatty-acyl-ACP hydrolase (RXN-9548)
   a stearoyl-[acp] + H2O -> stearate + a soluble [acyl-carrier protein] + H+  (cytosol)
   Genes: (E_crouaniorum_2c_M_contig31_9775_1) or (E_crouaniorum_2c_M_contig23_6996_1) or (E_crouaniorum_2c_M_contig23_6996_1 and E_crouaniorum_2c_M_contig25_7521_1) or (E_crouaniorum_2c_M_contig25_7521_1)

2. fatty-acid--CoA ligase (octadecanoate) (RXN-16380)
   stearate + CoA + ATP -> stearoyl-CoA + AMP + diphosphate  (cytosol)
   Genes: (E_crouaniorum_2c_M_contig17_3691_1) or (E_crouaniorum_2c_M_contig11_1832_1) or (E_crouaniorum_2c_M_contig55_14898_1) or (E_crouaniorum_2c_M_contig17_3688_1) or (E_crouaniorum_2c_M_contig11_1409_1) or (E_crouaniorum_2c_M_contig1_872_1) or (E_crouaniorum_2c_M_contig42_12578_1) or (E_crouaniorum_2c_M_contig5_13960_1) or (E_crouaniorum_2c_M_contig19_4731_1) or (E_crouaniorum_2c_M_contig4_12086_1) or (E_crouaniorum_2c_M_contig17_3691_1 and E_crouaniorum_2c_M_contig17_3688_1) or (E_crouaniorum_2c_M_contig78_16745_1)

3. 3-oxo-stearoyl-[acyl-carrier protein] synthase (RXN-9632)
   a palmitoyl-[acp] + a malonyl-[acp] + H+ -> a 3-oxooctadecanoyl-[acp] + CO2 + a soluble [acyl-carrier protein]  (cytosol)
   Genes: E_crouaniorum_2c_M_contig2_5233_1

4. 3-oxo-stearoyl-[acyl-carrier protein] reductase (RXN-9633)
   H+ + a 3-oxooctadecanoyl-[acp] + NADPH -> a (3R)-3-hydroxyoctadecanoyl-[acp] + NADP+  (cytosol)
   Genes: (E_crouaniorum_2c_M_contig18_4385_1) or (E_crouaniorum_2c_M_contig18_4078_1) or (E_crouaniorum_2c_M_contig27_8192_1) or (E_crouaniorum_2c_M_contig67_16073_1) or (E_crouaniorum_2c_M_contig27_8038_1) or (E_crouaniorum_2c_M_contig7_16424_1)

5. 3-hydroxystearoyl-[acyl-carrier protein] dehydratase (RXN-9634)
   a (3R)-3-hydroxyoctadecanoyl-[acp] -> a (2E)-octadec-2-enoyl-[acp] + H2O  (cytosol)
   Genes: E_crouaniorum_2c_M_contig34_10417_1

Genes: E_crouaniorum_2c_M_contig17_3691_1, E_crouaniorum_2c_M_contig11_1832_1, E_crouaniorum_2c_M_contig55_14898_1, E_crouaniorum_2c_M_contig17_3688_1, E_crouaniorum_2c_M_contig11_1409_1, E_crouaniorum_2c_M_contig1_872_1, E_crouaniorum_2c_M_contig42_12578_1, E_crouaniorum_2c_M_contig5_13960_1, E_crouaniorum_2c_M_contig19_4731_1, E_crouaniorum_2c_M_contig4_12086_1, E_crouaniorum_2c_M_contig78_16745_1, E_crouaniorum_2c_M_contig31_9775_1, E_crouaniorum_2c_M_contig23_6996_1, E_crouaniorum_2c_M_contig25_7521_1, E_crouaniorum_2c_M_contig2_5233_1, E_crouaniorum_2c_M_contig18_4385_1, E_crouaniorum_2c_M_contig18_4078_1, E_crouaniorum_2c_M_contig27_8192_1, E_crouaniorum_2c_M_contig67_16073_1, E_crouaniorum_2c_M_contig27_8038_1, E_crouaniorum_2c_M_contig7_16424_1, E_crouaniorum_2c_M_contig34_10417_1